Glycogen biosynthesis in Corynebacterium sphenisci DSM 44792

Class: Glycan biosynthesis. Proteins placed by automatic annotation (unreviewed entries).

Member: glucose-1-phosphate adenylyltransferase (EC 2.7.7.27). Genes: glgC (CSPHI_03990, A0A1L7CX24)
  alpha-D-glucose 1-phosphate + ATP + H(+) = ADP-alpha-D-glucose + diphosphate [RHEA:12120]
Other members. Genes: glgB (CSPHI_04430, A0A1L7CX80)
